Cagra.0007s0045 targets
Capsella grandiflora, PlantRegMap

Method: promoter motif matches that lie in conserved elements or pass the FunTFBS conservation filter

Targets with a functional binding site (FunTFBS) (18):
Cagra.0259s0013, Cagra.2961s0016, Cagra.0686s0016, Cagra.0084s0051, Cagra.1968s0151, Cagra.0542s0009, Cagra.15018s0004, Cagra.0259s0014, Cagra.0925s0053, Cagra.1968s0131, Cagra.4396s0009, Cagra.0316s0071, Cagra.4701s0011, Cagra.1655s0030, Cagra.2171s0009, Cagra.2374s0070, Cagra.0549s0001, Cagra.4701s0010

Targets with a motif in a conserved element (110):
Cagra.0007s0063, Cagra.0027s0015, Cagra.0084s0028, Cagra.0216s0041, Cagra.0259s0005, Cagra.0342s0032, Cagra.0402s0022, Cagra.0404s0010, Cagra.0434s0026, Cagra.0542s0036, Cagra.0568s0220, Cagra.0578s0014, Cagra.0594s0010, Cagra.0596s0002, Cagra.0664s0036, Cagra.0736s0023, Cagra.0799s0026, Cagra.0824s0015, Cagra.0824s0027, Cagra.0846s0015, Cagra.0878s0007, Cagra.0891s0020, Cagra.0891s0021, Cagra.0891s0060, Cagra.0917s0075,
Cagra.10427s0039, Cagra.1085s0004, Cagra.1085s0049, Cagra.1157s0022, Cagra.1194s0031, Cagra.1226s0038, Cagra.1268s0006, Cagra.1268s0007, Cagra.13578s0004, Cagra.1361s0016, Cagra.1365s0040, Cagra.1383s0061, Cagra.1393s0006, Cagra.14002s0002, Cagra.14921s0002, Cagra.15017s0003, Cagra.1508s0064, Cagra.1508s0132, Cagra.15487s0003, Cagra.1549s0005, Cagra.1561s0006, Cagra.1561s0007, Cagra.1595s0020, Cagra.1671s0048, Cagra.1671s0233,
Cagra.1671s0262, Cagra.1671s0277, Cagra.1671s0409, Cagra.1696s0046, Cagra.1725s0136, Cagra.1744s0009, Cagra.1850s0003, Cagra.1912s0005, Cagra.1961s0053, Cagra.1961s0058, Cagra.1961s0086, Cagra.1968s0112, Cagra.1968s0126, Cagra.2093s0001, Cagra.2093s0006, Cagra.2104s0003, Cagra.2213s0001, Cagra.2236s0005, Cagra.2236s0006, Cagra.2238s0042, Cagra.2240s0005, Cagra.2310s0007, Cagra.2350s0052, Cagra.2374s0054, Cagra.2374s0055,
Cagra.2481s0004, Cagra.2516s0008, Cagra.2858s0001, Cagra.2991s0044, Cagra.3807s0030, Cagra.4006s0034, Cagra.4153s0019, Cagra.4247s0010, Cagra.4395s0157, Cagra.4396s0063, Cagra.4396s0065, Cagra.4845s0007, Cagra.4894s0012, Cagra.4894s0013, Cagra.4909s0004, Cagra.4925s0002, Cagra.4960s0002, Cagra.5414s0027, Cagra.5497s0017, Cagra.5647s0004, Cagra.5742s0015, Cagra.6133s0033, Cagra.6617s0002, Cagra.6624s0027, Cagra.6624s0038,
Cagra.6845s0070, Cagra.6845s0071, Cagra.6994s0001, Cagra.7526s0027, Cagra.8346s0003, Cagra.8346s0009, Cagra.8874s0005, Cagra.9217s0024, Cagra.9281s0001, Cagra.9501s0009
